One subsystem of ecModel (Yeast-Species-GEMs, ec_Lachancea_thermotolerans_GEM), a genome-scale metabolic model of Lachancea thermotolerans: 59 reactions and 8 genes.

1. acetyl-Coa carboxylase, EC 6.3.4.14, 6.4.1.2
   acetyl-CoA + ATP + bicarbonate => ADP + H+ + malonyl-CoA + phosphate  (mitochondrion)
   Genes: C5DBX3_LACTC

2. acetyl-CoA carboxylase, reaction, EC 6.3.4.14
   acetyl-CoA + ATP + bicarbonate => ADP + H+ + malonyl-CoA + phosphate  (cytoplasm)
   Genes: C5E244_LACTC and C5DBX3_LACTC

3. fatty-acyl-CoA synthase (n-C16:0CoA) (arm)
   acetyl-CoA + 21 H+ + 7 malonyl-CoA + 14 NADPH => pmet_r_2140  (cytoplasm)
   Genes: (C5DFH2_LACTC and C5DMJ8_LACTC) or (C5DFH2_LACTC and C5E297_LACTC)

4. fatty-acyl-CoA synthase (n-C16:0CoA) (No1)
   pmet_r_2140 + 2.3148e-06 prot_C5DFH2 + 2.3148e-06 prot_C5DMJ8 => 7 CO2 + 7 CoA + 7 H2O + 14 NADP(+) + palmitoyl-CoA  (cytoplasm)
   Genes: C5DFH2_LACTC and C5DMJ8_LACTC

5. fatty-acyl-CoA synthase (n-C16:0CoA) (No2)
   pmet_r_2140 + 2.3148e-06 prot_C5DFH2 + 2.3148e-06 prot_C5E297 => 7 CO2 + 7 CoA + 7 H2O + 14 NADP(+) + palmitoyl-CoA  (cytoplasm)
   Genes: C5DFH2_LACTC and C5E297_LACTC

6. fatty-acyl-CoA synthase (n-C18:0CoA) (arm)
   acetyl-CoA + 24 H+ + 8 malonyl-CoA + 16 NADPH => pmet_r_2141  (cytoplasm)
   Genes: (C5DFH2_LACTC and C5DMJ8_LACTC) or (C5DFH2_LACTC and C5E297_LACTC)

7. fatty-acyl-CoA synthase (n-C18:0CoA) (No1)
   2.3148e-06 prot_C5DFH2 + 2.3148e-06 prot_C5DMJ8 + pmet_r_2141 => 8 CO2 + 8 CoA + 8 H2O + 16 NADP(+) + stearoyl-CoA  (cytoplasm)
   Genes: C5DFH2_LACTC and C5DMJ8_LACTC

8. fatty-acyl-CoA synthase (n-C18:0CoA) (No2)
   2.3148e-06 prot_C5DFH2 + 2.3148e-06 prot_C5E297 + pmet_r_2141 => 8 CO2 + 8 CoA + 8 H2O + 16 NADP(+) + stearoyl-CoA  (cytoplasm)
   Genes: C5DFH2_LACTC and C5E297_LACTC

9. 3-oxoacyl-ACP reductase (3-hydroxybutanoyl-ACP), EC 1.1.1.100
   H+ + NADPH + acetoacetyl-ACP => NADP(+) + 3-hydroxybutanoyl-ACP  (mitochondrion)
   Genes: C5DGU8_LACTC

10. 3-oxoacyl-ACP reductase (3-hydroxyhexanoyl-ACP), EC 1.1.1.100
   H+ + NADPH + 3-oxo-hexanoyl-ACP => NADP(+) + 3-hydroxyhexanoyl-ACP  (mitochondrion)
   Genes: C5DGU8_LACTC

11. 3-oxoacyl-ACP reductase (3-hydroxyoctanoyl-ACP), EC 1.1.1.100
   H+ + NADPH + 3-oxo-octanoyl-ACP => NADP(+) + 3-hydroxyoctanoyl-ACP  (mitochondrion)
   Genes: C5DGU8_LACTC

12. fatty-acid--CoA ligase (decanoate), EC 6.2.1.3
   ATP + CoA + decanoate => AMP + decanoyl-CoA + diphosphate  (peroxisome)
   Genes: C5DJ63_LACTC

13. fatty-acid--CoA ligase (decanoate) (reversible), EC 6.2.1.3
   AMP + decanoyl-CoA + diphosphate => ATP + CoA + decanoate  (peroxisome)
   Genes: C5DJ63_LACTC

14. fatty-acid--CoA ligase (dodecanoate), EC 6.2.1.3
   ATP + CoA + laurate => AMP + diphosphate + lauroyl-CoA  (peroxisome)
   Genes: C5DJ63_LACTC

15. fatty-acid--CoA ligase (dodecanoate) (reversible), EC 6.2.1.3
   AMP + diphosphate + lauroyl-CoA => ATP + CoA + laurate  (peroxisome)
   Genes: C5DJ63_LACTC

16. fatty-acid--CoA ligase (hexadecanoate), EC 6.2.1.3
   ATP + CoA + palmitate => AMP + diphosphate + palmitoyl-CoA  (peroxisome)
   Genes: C5DJ63_LACTC

17. fatty-acid--CoA ligase (hexadecanoate) (reversible), EC 6.2.1.3
   AMP + diphosphate + palmitoyl-CoA => ATP + CoA + palmitate  (peroxisome)
   Genes: C5DJ63_LACTC

18. fatty-acid--CoA ligase (octanoate), EC 6.2.1.3
   ATP + CoA + octanoate => AMP + diphosphate + octanoyl-CoA  (peroxisome)
   Genes: C5DJ63_LACTC

19. fatty-acid--CoA ligase (octanoate) (reversible), EC 6.2.1.3
   AMP + diphosphate + octanoyl-CoA => ATP + CoA + octanoate  (peroxisome)
   Genes: C5DJ63_LACTC

20. fatty-acid--CoA ligase (tetradecanoate), EC 6.2.1.3
   ATP + CoA + myristate => AMP + diphosphate + myristoyl-CoA  (peroxisome)
   Genes: C5DJ63_LACTC

21. fatty-acid--CoA ligase (tetradecanoate) (reversible), EC 6.2.1.3
   AMP + diphosphate + myristoyl-CoA => ATP + CoA + myristate  (peroxisome)
   Genes: C5DJ63_LACTC

22. fatty-acid--CoA ligase (dodecanoate), ER membrane, EC 6.2.1.3
   CoA + ATP + laurate => lauroyl-CoA + AMP + diphosphate  (endoplasmic reticulum membrane)
   Genes: C5DIN6_LACTC

23. fatty-acid--CoA ligase (dodecanoate), ER membrane (reversible), EC 6.2.1.3
   lauroyl-CoA + AMP + diphosphate => CoA + ATP + laurate  (endoplasmic reticulum membrane)
   Genes: C5DIN6_LACTC

24. fatty-acid--CoA ligase (tetradecanoate), ER membrane, EC 6.2.1.3
   CoA + ATP + myristate => myristoyl-CoA + AMP + diphosphate  (endoplasmic reticulum membrane)
   Genes: C5DIN6_LACTC

25. fatty-acid--CoA ligase (tetradecanoate), ER membrane (reversible), EC 6.2.1.3
   myristoyl-CoA + AMP + diphosphate => CoA + ATP + myristate  (endoplasmic reticulum membrane)
   Genes: C5DIN6_LACTC

26. fatty-acid--CoA ligase (hexadecanoate), ER membrane, EC 6.2.1.3
   CoA + ATP + palmitate => palmitoyl-CoA + AMP + diphosphate  (endoplasmic reticulum membrane)
   Genes: C5DIN6_LACTC

27. fatty-acid--CoA ligase (hexadecanoate), ER membrane (reversible), EC 6.2.1.3
   palmitoyl-CoA + AMP + diphosphate => CoA + ATP + palmitate  (endoplasmic reticulum membrane)
   Genes: C5DIN6_LACTC

28. fatty-acid--CoA ligase (hexadecenoate), ER membrane, EC 6.2.1.3
   CoA + ATP + palmitoleate => palmitoleoyl-CoA(4-) + AMP + diphosphate  (endoplasmic reticulum membrane)
   Genes: C5DIN6_LACTC

29. fatty-acid--CoA ligase (hexadecenoate), ER membrane (reversible), EC 6.2.1.3
   palmitoleoyl-CoA(4-) + AMP + diphosphate => CoA + ATP + palmitoleate  (endoplasmic reticulum membrane)
   Genes: C5DIN6_LACTC

30. fatty-acid--CoA ligase (octadecanoate), ER membrane, EC 6.2.1.3
   CoA + ATP + stearate => stearoyl-CoA + AMP + diphosphate  (endoplasmic reticulum membrane)
   Genes: C5DIN6_LACTC

31. fatty-acid--CoA ligase (octadecanoate), ER membrane (reversible), EC 6.2.1.3
   stearoyl-CoA + AMP + diphosphate => CoA + ATP + stearate  (endoplasmic reticulum membrane)
   Genes: C5DIN6_LACTC

32. fatty-acid--CoA ligase (octadecenoate), ER membrane, EC 6.2.1.3
   CoA + ATP + oleate => oleoyl-CoA + AMP + diphosphate  (endoplasmic reticulum membrane)
   Genes: C5DIN6_LACTC

33. fatty-acid--CoA ligase (octadecenoate), ER membrane (reversible), EC 6.2.1.3
   oleoyl-CoA + AMP + diphosphate => CoA + ATP + oleate  (endoplasmic reticulum membrane)
   Genes: C5DIN6_LACTC

34. fatty-acid--CoA ligase (dodecanoate), lipid particle, EC 6.2.1.3
   CoA + ATP + laurate => diphosphate + AMP + lauroyl-CoA  (lipid particle)
   Genes: C5DIN6_LACTC

35. fatty-acid--CoA ligase (dodecanoate), lipid particle (reversible), EC 6.2.1.3
   diphosphate + AMP + lauroyl-CoA => CoA + ATP + laurate  (lipid particle)
   Genes: C5DIN6_LACTC

36. fatty-acid--CoA ligase (tetradecanoate), lipid particle, EC 6.2.1.3
   CoA + ATP + myristate => diphosphate + AMP + myristoyl-CoA  (lipid particle)
   Genes: C5DIN6_LACTC

37. fatty-acid--CoA ligase (tetradecanoate), lipid particle (reversible), EC 6.2.1.3
   diphosphate + AMP + myristoyl-CoA => CoA + ATP + myristate  (lipid particle)
   Genes: C5DIN6_LACTC

38. fatty-acid--CoA ligase (hexadecanoate), lipid particle, EC 6.2.1.3
   CoA + ATP + palmitate => diphosphate + AMP + palmitoyl-CoA  (lipid particle)
   Genes: C5DIN6_LACTC

39. fatty-acid--CoA ligase (hexadecanoate), lipid particle (reversible), EC 6.2.1.3
   diphosphate + AMP + palmitoyl-CoA => CoA + ATP + palmitate  (lipid particle)
   Genes: C5DIN6_LACTC

40. fatty-acid--CoA ligase (hexadecenoate), lipid particle, EC 6.2.1.3
   CoA + ATP + palmitoleate => diphosphate + AMP + palmitoleoyl-CoA(4-)  (lipid particle)
   Genes: C5DIN6_LACTC

41. fatty-acid--CoA ligase (hexadecenoate), lipid particle (reversible), EC 6.2.1.3
   diphosphate + AMP + palmitoleoyl-CoA(4-) => CoA + ATP + palmitoleate  (lipid particle)
   Genes: C5DIN6_LACTC

42. fatty-acid--CoA ligase (octadecanoate), lipid particle, EC 6.2.1.3
   CoA + ATP + stearate => diphosphate + AMP + stearoyl-CoA  (lipid particle)
   Genes: C5DIN6_LACTC

43. fatty-acid--CoA ligase (octadecanoate), lipid particle (reversible), EC 6.2.1.3
   diphosphate + AMP + stearoyl-CoA => CoA + ATP + stearate  (lipid particle)
   Genes: C5DIN6_LACTC

44. fatty-acid--CoA ligase (octadecenoate), lipid particle, EC 6.2.1.3
   CoA + ATP + oleate => diphosphate + AMP + oleoyl-CoA  (lipid particle)
   Genes: C5DIN6_LACTC

45. fatty-acid--CoA ligase (octadecenoate), lipid particle (reversible), EC 6.2.1.3
   diphosphate + AMP + oleoyl-CoA => CoA + ATP + oleate  (lipid particle)
   Genes: C5DIN6_LACTC

46. fatty-acid--CoA ligase (hexadecenoate), peroxisome, EC 6.2.1.3
   ATP + CoA + palmitoleate => AMP + diphosphate + palmitoleoyl-CoA(4-)  (peroxisome)
   Genes: C5DJ63_LACTC

47. fatty-acid--CoA ligase (hexadecenoate), peroxisome (reversible), EC 6.2.1.3
   AMP + diphosphate + palmitoleoyl-CoA(4-) => ATP + CoA + palmitoleate  (peroxisome)
   Genes: C5DJ63_LACTC

48. fatty-acid--CoA ligase (octadecanoate), peroxisome, EC 6.2.1.3
   ATP + CoA + stearate => AMP + diphosphate + stearoyl-CoA  (peroxisome)
   Genes: C5DJ63_LACTC

49. fatty-acid--CoA ligase (octadecanoate), peroxisome (reversible), EC 6.2.1.3
   AMP + diphosphate + stearoyl-CoA => ATP + CoA + stearate  (peroxisome)
   Genes: C5DJ63_LACTC

50. fatty-acid--CoA ligase (octadecenoate), peroxisome, EC 6.2.1.3
   ATP + CoA + oleate => AMP + diphosphate + oleoyl-CoA  (peroxisome)
   Genes: C5DJ63_LACTC

51. fatty-acid--CoA ligase (octadecenoate), peroxisome (reversible), EC 6.2.1.3
   AMP + diphosphate + oleoyl-CoA => ATP + CoA + oleate  (peroxisome)
   Genes: C5DJ63_LACTC

52. fatty-acid--CoA ligase (arachidate), cell envelope, EC 6.2.1.3
   ATP + CoA + arachidate => AMP + diphosphate + icosanoyl-CoA  (cell envelope)
   Genes: C5DIN6_LACTC

53. fatty-acid--CoA ligase (arachidate), cell envelope (reversible), EC 6.2.1.3
   AMP + diphosphate + icosanoyl-CoA => ATP + CoA + arachidate  (cell envelope)
   Genes: C5DIN6_LACTC

54. fatty-acid--CoA ligase (behenate), cell envelope, EC 6.2.1.3
   ATP + CoA + behenate => AMP + diphosphate + docosanoyl-CoA  (cell envelope)
   Genes: C5DIN6_LACTC

55. fatty-acid--CoA ligase (behenate), cell envelope (reversible), EC 6.2.1.3
   AMP + diphosphate + docosanoyl-CoA => ATP + CoA + behenate  (cell envelope)
   Genes: C5DIN6_LACTC

56. fatty-acid--CoA ligase (lignoceric acid), cell envelope, EC 6.2.1.3
   ATP + CoA + lignoceric acid => AMP + diphosphate + tetracosanoyl-CoA  (cell envelope)
   Genes: C5DIN6_LACTC

57. fatty-acid--CoA ligase (lignoceric acid), cell envelope (reversible), EC 6.2.1.3
   AMP + diphosphate + tetracosanoyl-CoA => ATP + CoA + lignoceric acid  (cell envelope)
   Genes: C5DIN6_LACTC

58. fatty-acid--CoA ligase (cerotic acid), cell envelope, EC 6.2.1.3
   ATP + CoA + cerotic acid => AMP + diphosphate + hexacosanoyl-CoA  (cell envelope)
   Genes: C5DIN6_LACTC

59. fatty-acid--CoA ligase (cerotic acid), cell envelope (reversible), EC 6.2.1.3
   AMP + diphosphate + hexacosanoyl-CoA => ATP + CoA + cerotic acid  (cell envelope)
   Genes: C5DIN6_LACTC

Subsystem: Fatty acid biosynthesis